# Apoptosis - fly - Esox lucius (northern pike)
KEGG pathway els04214
Organism: Esox lucius (northern pike) (Eukaryotes > Animals > Fishes > other Teleostei)
Derived from the reference map by orthology, which does not show that the pathway is active here.
Class: Cellular Processes > Cell growth and death

Interactions and regulation (reference wiring, genes placed by orthology):
- Key: -> activation, -| inhibition, => induced expression, =| repressed expression, --- binding, -+- dissociation, ..> indirect effect, -/- lost interaction, ... state change.
- elf1/elf2a => casp7/105015185 [CASP7]
- prdx4 -| xiap
- xiap -| casp7/105015185 [CASP7]; traf4a
- casp7/105015185 [CASP7] -| btf3; lmnl3/lmnb1/lmnb2; eif5/105020471 [EIF5]; parp1
- traf4a -> map3k5/si:ch211-1i11.3
- map3k5/si:ch211-1i11.3 -> mapk8b group (mapk8b, mapk8a, mapk10, 105024911 [JNK], 105025816 [JNK]) (indirect effect)
- mapk8b group -> jun/june (phosphorylation)
- jun/june => dusp10
- dusp10 -| mapk8b group
- eif2ak3 -> atf4a/atf4b
- atf4a/atf4b -| xiap (repression)
- 105015851 [HTRA2] -| xiap
- casp8 group (casp8, casp10, 105006190 [CASP8], 105009870 [CASP8], 105021271 [CASP8]) -> casp7/105015185 [CASP7]
- egfra/105027310 [EGFR] -> kras/zgc:55558
- kras/zgc:55558 -> braf
- braf -> mapk1/mapk3
- the complex of stk3 + lats2/lats1 -| xiap (repression)
- atm -> tp63
- atr -> tp63
- traf6 -> the complex of tab2 + map3k7/105015746 [MAP3K7]
- map3k7/105015746 [MAP3K7] -> map2k7 (phosphorylation)
- map2k7 -> mapk8b group (phosphorylation)

Genes:
- btf3 (105027262): transcription factor BTF3 [K01527]
- apaf1 (105020401): apoptotic protease-activating factor 1 isoform X2 [K02084]
- boka (105025631): Bcl-2-related ovarian killer protein [K02561]
- 105028800: Bcl-2-related ovarian killer protein [K02561]
- traf6 (105025313): TNF receptor-associated factor 6 isoform X1 [K03175; EC 2.3.2.27]
- eif5 (105015537): translation initiation factor 5 [K03262]
- 105020471: translation initiation factor 5 [K03262]
- prdx4 (105027681): peroxiredoxin 2/4 [K03386; EC 1.11.1.24]
- egfra (105019998): epidermal growth factor receptor [K04361; EC 2.7.10.1]
- 105027310: melanoma receptor tyrosine-protein kinase [K04361; EC 2.7.10.1]
- braf (105006078): serine/threonine-protein kinase B-raf isoform X1 [K04365; EC 2.7.11.1]
- mapk1 (105006515): mitogen-activated protein kinase 1 [K04371; EC 2.7.11.24]
- mapk3 (105012809): mitogen-activated protein kinase 1 [K04371; EC 2.7.11.24]
- atf4a (105008440): cyclic AMP-dependent transcription factor ATF-4 [K04374]
- atf4b (105029665): cyclic AMP-dependent transcription factor ATF-4 [K04374]
- 105015185: caspase-3 isoform X1 [K04397; EC 3.4.22.60]
- casp7 (105026234): caspase-7 [K04397; EC 3.4.22.60]
- 105006190: caspase-8 isoform X1 [K04398; EC 3.4.22.61]
- 105009870: caspase-8 isoform X1 [K04398; EC 3.4.22.61]
- casp8 (105021259): caspase-8-like isoform X1 [K04398; EC 3.4.22.61]
- 105021271: caspase-7 [K04398; EC 3.4.22.61]
- casp10 (105024762): caspase-8 [K04398; EC 3.4.22.61]
- tab2 (105017897): TGF-beta-activated kinase 1 and MAP3K7-binding protein 2 isoform X1 [K04404]
- stk3 (105027710): serine/threonine-protein kinase 3 isoform X1 [K04412]
- map3k5 (105017906): mitogen-activated protein kinase kinase kinase 5 isoform X1 [K04426; EC 2.7.11.25]
- si:ch211-1i11.3 (105019305): mitogen-activated protein kinase kinase kinase 5 isoform X1 [K04426; EC 2.7.11.25]
- 105015746: mitogen-activated protein kinase kinase kinase 7 [K04427; EC 2.7.11.25]
- map3k7 (105017873): mitogen-activated protein kinase kinase kinase 7 isoform X1 [K04427; EC 2.7.11.25]
- map2k7 (105021508): dual specificity mitogen-activated protein kinase kinase 7 isoform X1 [K04431; EC 2.7.12.2]
- mapk8b (105006595): mitogen-activated protein kinase 8 isoform X1 [K04440; EC 2.7.11.24]
- 105024911: mitogen-activated protein kinase 9-like isoform X1 [K04440; EC 2.7.11.24]
- 105025816: mitogen-activated protein kinase 9 isoform X1 [K04440; EC 2.7.11.24]
- mapk8a (105027233): mitogen-activated protein kinase 8 isoform X2 [K04440; EC 2.7.11.24]
- mapk10 (105031053): mitogen-activated protein kinase 10 isoform X1 [K04440; EC 2.7.11.24]
- jun (105011734): transcription factor AP-1 [K04448]
- june (105020506): transcription factor AP-1 [K04448]
- jun (105022094): transcription factor AP-1 [K04448]
- xiap (105024403): E3 ubiquitin-protein ligase XIAP isoform X1 [K04725; EC 2.3.2.27]
- aifm1 (105025037): apoptosis-inducing factor 1 [K04727; EC 1.-.-.-]
- atm (105021770): serine-protein kinase ATM isoform X1 [K04728; EC 2.7.11.1]
- tspo (105016888): translocator protein [K05770]
- mfn2 (105013857): mitofusin-2 [K06030; EC 3.6.5.-]
- atr (105019805): serine/threonine-protein kinase ATR isoform X1 [K06640; EC 2.7.11.1]
- lmnl3 (105014640): lamin-L(III)-like isoform X2 [K07611]
- lmnb1 (105021752): lamin-B1 [K07611]
- lmnb2 (105031382): lamin-B2 [K07611]
- kras (105022136): GTPase KRas isoform X1 [K07827]
- zgc:55558 (105029053): GTPase HRas-like [K07827]
- rhot1a (105013137): mitochondrial Rho GTPase 1 isoform X4 [K07870; EC 3.6.5.-]
- 105029036: mitochondrial Rho GTPase 1-A isoform X1 [K07870; EC 3.6.5.-]
- 105015851: serine protease HTRA2, mitochondrial isoform X1 [K08669; EC 3.4.21.108]
- cyc (105009094): cytochrome c [K08738]
- 105023666: cytochrome c iso-1/iso-2 [K08738]
- 105024767: cytochrome c [K08738]
- lats2 (105016422): serine/threonine-protein kinase LATS2 [K08791; EC 2.7.11.1]
- lats1 (105017902): serine/threonine-protein kinase LATS1 isoform X1 [K08791; EC 2.7.11.1]
- eif2ak3 (105015862): eukaryotic translation initiation factor 2-alpha kinase 3 [K08860; EC 2.7.11.1]
- elf1 (105025400): ETS-related transcription factor Elf-1 isoform X1 [K09428]
- elf2a (105029056): ETS-related transcription factor Elf-2 [K09428]
- traf4a (105024873): TNF receptor-associated factor 4 [K09848]
- tp63 (105011325): tumor protein p63 [K10149]
- birc6 (105023260): baculoviral IAP repeat-containing protein 6 isoform X2 [K10586; EC 2.3.2.23]
- si:dkey-32e23.4 (105014039): dynamin-1-like protein isoform X1 [K17065; EC 3.6.5.5]
- dnm1l (105021838): dynamin-1-like protein isoform X3 [K17065; EC 3.6.5.5]
- 105029074: dynamin-1-like protein isoform X2 [K17065; EC 3.6.5.5]
- dusp10 (105015321): dual specificity protein phosphatase 10 [K20216; EC 3.1.3.16, 3.1.3.48]
- parp1 (105006604): poly [ADP-ribose] polymerase 1 [K24070; EC 2.4.2.30]
